Organism: Serinus canaria. Proteins placed by automatic annotation (unreviewed entries).

Member: NAD(P)H oxidase (H2O2-forming) (EC 1.6.3.1). Genes: DUOX2 (A0A8C9NVC7)
  NADH + O2 + H(+) = H2O2 + NAD(+) [RHEA:11264]
  NADPH + O2 + H(+) = H2O2 + NADP(+) [RHEA:11260]
Member: iodide peroxidase (EC 1.11.1.8). Genes: TPO (A0A8C9NCJ5)
  [thyroglobulin]-3-iodo-L-tyrosine + iodide + H2O2 + H(+) = [thyroglobulin]-3,5-diiodo-L-tyrosine + 2 H2O [RHEA:48960]
  [thyroglobulin]-3-iodo-L-tyrosine + [thyroglobulin]-3,5-diiodo-L-tyrosine + H2O2 = [thyroglobulin]-3,3',5-triiodo-L-thyronine + [thyroglobulin]-dehydroalanine + 2 H2O [RHEA:48968]
  2 [thyroglobulin]-3,5-diiodo-L-tyrosine + H2O2 = [thyroglobulin]-L-thyroxine + [thyroglobulin]-dehydroalanine + 2 H2O [RHEA:48964]
  2 iodide + H2O2 + 2 H(+) = diiodine + 2 H2O [RHEA:23336]
  [thyroglobulin]-L-tyrosine + iodide + H2O2 + H(+) = [thyroglobulin]-3-iodo-L-tyrosine + 2 H2O [RHEA:48956]

Pathway: thyroid hormone biosynthesis (hormone biosynthesis) in Serinus canaria.
